Organism: Anthoceros agrestis
Source: MapMan bin assignment (PLAZA 5.0)

A1 (4):
AagrBONN_evm.TU.Sc2ySwM_344.2783, AagrBONN_evm.TU.Sc2ySwM_228.4088, AagrBONN_evm.TU.Sc2ySwM_369.199, AagrBONN_evm.TU.Sc2ySwM_117.1131

A2 (4):
AagrBONN_evm.TU.Sc2ySwM_344.1478, AagrBONN_evm.TU.Sc2ySwM_362.2351, AagrBONN_evm.TU.Sc2ySwM_228.3176, AagrBONN_evm.TU.Sc2ySwM_368.1781

C (1):
AagrBONN_evm.TU.Sc2ySwM_228.4103

D (1):
AagrBONN_evm.TU.Sc2ySwM_344.2789

MapMan bin: Lipid metabolism > lipid degradation > phospholipase activities
Identifier: 5.7.2
Parent bin: Lipid metabolism > lipid degradation
Child terms with annotated genes: Lipid metabolism > lipid degradation > phospholipase activities > phospholipase A1 activities (4); Lipid metabolism > lipid degradation > phospholipase activities > phospholipase A2 activities (4); Lipid metabolism > lipid degradation > phospholipase activities > phospholipase C activities (1); Lipid metabolism > lipid degradation > phospholipase activities > phospholipase D activities (1)
